Molybdopterin biosynthesis in Chara braunii

Class: Cofactor biosynthesis. Proteins placed by automatic annotation (unreviewed entries).

Member: molybdopterin molybdotransferase (EC 2.10.1.1); molybdopterin adenylyltransferase (EC 2.7.7.75). Genes: CBR_g53784 (A0A388K792)
  adenylyl-molybdopterin + molybdate = Mo-molybdopterin + AMP + H(+) [RHEA:35047]
  molybdopterin + ATP + H(+) = adenylyl-molybdopterin + diphosphate [RHEA:31331]
Member: molybdopterin-synthase adenylyltransferase (EC 2.7.7.80); molybdopterin synthase sulfurtransferase (EC 2.8.1.11). Genes: MOCS3 (CBR_g19046, A0A388KX55)
  [molybdopterin-synthase sulfur-carrier protein]-C-terminal Gly-Gly + ATP + H(+) = [molybdopterin-synthase sulfur-carrier protein]-C-terminal Gly-Gly-AMP + diphosphate [RHEA:43616]
  [molybdopterin-synthase sulfur-carrier protein]-C-terminal Gly-Gly-AMP + S-sulfanyl-L-cysteinyl-[cysteine desulfurase] + AH2 = [molybdopterin-synthase sulfur-carrier protein]-C-terminal-Gly-aminoethanethioate + L-cysteinyl-[cysteine desulfurase] + A + AMP + 2 H(+) [RHEA:48612]
Member: cyclic pyranopterin monophosphate synthase (EC 4.6.1.17). Genes: CBR_g23014 (A0A388L3A8)
  (8S)-3',8-cyclo-7,8-dihydroguanosine 5'-triphosphate = cyclic pyranopterin phosphate + diphosphate [RHEA:49580]
Member: cyclic pyranopterin monophosphate synthase (EC 4.6.1.17); GTP 3',8-cyclase (EC 4.1.99.22). Genes: CBR_g36677 (A0A388LL50)
  (8S)-3',8-cyclo-7,8-dihydroguanosine 5'-triphosphate = cyclic pyranopterin phosphate + diphosphate [RHEA:49580]
  GTP + AH2 + S-adenosyl-L-methionine = (8S)-3',8-cyclo-7,8-dihydroguanosine 5'-triphosphate + 5'-deoxyadenosine + L-methionine + A + H(+) [RHEA:49576]
Other members. Genes: CBR_g5690 (A0A388JRS4), CBR_g41370 (A0A388LVU2)
